Methane metabolism in Candidatus Ornithobacterium hominis
Subsystem of 2127028.3 (emmamglass/ProbioticsAndWomensHealth), a genome-scale metabolic model of Candidatus Ornithobacterium hominis. It holds 5 reactions and 5 genes.
The model file names no subsystems; reactions are grouped by the subsystem or pathway that their identifiers have in BiGG, VMH, KEGG or MetaCyc, so a group may be only a fragment of its pathway.
Gene identifiers with a prefix, such as orh:Ornrh_0036, appear to be sequence matches in KEGG and can belong to other species.

reaction | equation | compartment | EC | gene rule | PMID
rxn15964_c: 5,10-methylenetetrahydromethanopterin:glycine hydroxymethyltransferase | H4MPT + L-Serine ⇌ 5,10-Methylenetetrahydromethanopterin + H2O + Glycine | cytosol | 2.1.2.-, 2.1.2.1 | orh:Ornrh_0036 | -
rxn03126_c: Coenzyme B:coenzyme M:methanophenazine oxidoreductase | CoM-S-S-CoB + Dihydromethanophenazine ⇌ HTP + Methanophenazine + CoM | cytosol | 1.8.98.1 | wvi:Weevi_1441 | -
rxn34257_c: Phosphofructokinase | ATP + D-fructose-6-phosphate ⇌ D-fructose-1,6-bisphosphate + ADP + H+ | cytosol | 2.7.1.11 | orh:Ornrh_0193 | -
rxn31335_c: Fructose-Bisphosphate Aldolase, Putative | Glycerone-phosphate + Glyceraldehyde3-phosphate ⇌ D-fructose-1,6-bisphosphate | cytosol | 4.1.2.13 | orh:Ornrh_1166 | -
rxn16238_c: L-glutamate:coenzyme gamma-F420-2 (ADP-forming) | Coenzyme F420 + ATP + L-Glutamate → 5-O-({[(2S)-1-{[(1S)-1-carboxylato-4-{[(1S)-1-carboxylato-4-{[(1S)-1,3-dicarboxylatopropyl]amino}-4-oxobutyl]amino}-4-oxobutyl]amino}-1-oxopropan-2-yl]oxy}phosphinato)-1-deoxy-1-(8-hydroxy-2,4-dioxo-2H-pyrimido[4,5-b]quinolin-3-id-10(4H)-yl)-D-ribitol + ADP + Phosphate + H+ | cytosol | 6.3.2.32 | mmet:MCMEM_1893 | -